AGORA2 Enterococcus faecium ERR2221317: Valine, leucine, and isoleucine metabolism
Organism: Enterococcus faecium ERR2221317
8 reactions and 4 genes.

1. 2-Acetolactate pyruvate-lyase (carboxylating) (ACLS_b), EC 2.2.1.6
   (S)-2-Acetolactate + Thiamine diphosphate <=> Hydroxy ethyl Thiamin diphosphate + Pyruvate  (cytosol)
   Genes: ERR2221317.contigs.RAST.CDS.223
   MetaNetX MNXR70454

2. pyruvatethiamin diphosphate acetaldehydetransferase (ACLS_a), EC 2.2.1.6
   proton + Pyruvate + Thiamine diphosphate => Carbon dioxide + Hydroxy ethyl Thiamin diphosphate  (cytosol)
   Genes: ERR2221317.contigs.RAST.CDS.223 or (ERR2221317.contigs.RAST.CDS.894 and ERR2221317.contigs.RAST.CDS.895)
   MetaNetX MNXR73600

3. Isoleucine Transaminase (ILETA), EC 2.6.1.42
   2-Oxoglutarate + L-isoleucine <=> 3-methyl-2-oxopentanoate + L-glutamate  (cytosol)
   Genes: ERR2221317.contigs.RAST.CDS.2322
   Rhea 24804; KEGG R02199; MetaNetX MNXR96228

4. 2-oxoisovalerate dehydrogenase (acylating; 3-methyl-2-oxopentanoate) (OIVD3), EC 1.2.1.25
   3-methyl-2-oxopentanoate + Coenzyme A + Nicotinamide adenine dinucleotide => 2-methylbutanoyl-CoA(4-) + Carbon dioxide + Nicotinamide adenine dinucleotide - reduced  (cytosol)
   MetaNetX MNXR79602

5. Leucine Transaminase (LEUTA), EC 2.6.1.42, 2.6.1.6, 2.6.1.67
   2-Oxoglutarate + L-leucine <=> 4-methyl-2-oxopentanoate + L-glutamate  (cytosol)
   Genes: ERR2221317.contigs.RAST.CDS.2322
   Rhea 18324; KEGG R01090; MetaNetX MNXR96229

6. 2-oxoisovalerate dehydrogenase (acylating; 4-methyl-2-oxopentaoate) (OIVD1r), EC 1.2.1.25
   4-methyl-2-oxopentanoate + Coenzyme A + Nicotinamide adenine dinucleotide <=> Carbon dioxide + Isovaleryl-CoA + Nicotinamide adenine dinucleotide - reduced  (cytosol)
   MetaNetX MNXR3955

7. Valine Transaminase (VALTA), EC 2.6.1.42, 2.6.1.6
   2-Oxoglutarate + L-valine <=> 3-methyl-2-oxobutanoate + L-glutamate  (cytosol)
   Genes: ERR2221317.contigs.RAST.CDS.2322
   KEGG R01214; MetaNetX MNXR96230

8. Lipoamide synthase (LPAMS), EC 1.2.4.1
   S-Acetyldihydrolipoamide + Thiamine diphosphate => Hydroxy ethyl Thiamin diphosphate + lipoamide  (cytosol)
   Genes: ERR2221317.contigs.RAST.CDS.895 and ERR2221317.contigs.RAST.CDS.894
   MetaNetX MNXR79609

Genes: ERR2221317.contigs.RAST.CDS.223, ERR2221317.contigs.RAST.CDS.894, ERR2221317.contigs.RAST.CDS.895, ERR2221317.contigs.RAST.CDS.2322